Organism: Citrus sinensis

Inferred computationally, by protein orthology, from the curated rice pathway; names of forms and residue numbers follow that pathway's proteins.

Steps (the source gives no order; links and order are inferred where one step's product is used by another):

1. peptidyl-prolyl cis/trans isomerization of OsIAA11
Homologues of OsIAA11 => Homologues of OsIAA11
Location: nucleoplasm
Catalysed by: CYP2:IAA11, peptidyl-prolyl cis-trans isomerase activity (EC 5.2.1.8)
Where:
  Homologues of OsIAA11 = any of orange1.1g028141m, orange1.1g029018m, orange1.1g027865m, orange1.1g026811m, orange1.1g030803m, orange1.1g026005m, orange1.1g027578m, orange1.1g026823m
  CYP2:IAA11 = complex of Ghost homologue of CYP2, Homologues of OsIAA11
Next: step 2

2. Interaction of cis-trans OsIAA11 conformer with the TIR1
IAA + Homologues of OsIAA11 + Homologues of TIR1 => TIR1:IAA:cis-trans OsIAA11
Location: nucleoplasm
Where:
  IAA = indole-3-acetic acid
  Homologues of TIR1 = any of orange1.1g008325m, orange1.1g007905m, orange1.1g007914m, orange1.1g007916m, orange1.1g008051m, orange1.1g007912m
  TIR1:IAA:cis-trans OsIAA11 = complex of Homologues of TIR1, Homologues of OsIAA11, IAA
Next: step 3

3. Ubiquitination and degradation of cis-trans OsIAA11 conformer
Inputs: TIR1:IAA:cis-trans OsIAA11
Location: nucleoplasm

Genes (14): orange1.1g007905m, orange1.1g007912m, orange1.1g007914m, orange1.1g007916m, orange1.1g008051m, orange1.1g008325m, orange1.1g026005m, orange1.1g026811m, orange1.1g026823m, orange1.1g027578m, orange1.1g027865m, orange1.1g028141m, orange1.1g029018m, orange1.1g030803m

These steps make up the pathway: Lateral root initiation
Plant Reactome R-CSI-9030557; GO: lateral root development (GO:0048527)

Parent pathway: Lateral root development